L-arginine biosynthesis in Shimia litoralis

Class: Amino-acid biosynthesis. Proteins placed by automatic annotation (unreviewed entries).

Sub-pathway: N(2)-acetyl-L-ornithine from L-glutamate
Step 1 of 4: amino-acid N-acetyltransferase (EC 2.3.1.1); glutamate N-acetyltransferase (EC 2.3.1.35). Genes: argJ (FAP39_11445, A0A4U7N161)
  L-glutamate + acetyl-CoA = N-acetyl-L-glutamate + CoA + H(+) [RHEA:24292]
  N(2)-acetyl-L-ornithine + L-glutamate = N-acetyl-L-glutamate + L-ornithine [RHEA:15349]
Step 2 of 4: acetylglutamate kinase (EC 2.7.2.8). Genes: argB (FAP39_07715, A0A4U7N5Z7)
  N-acetyl-L-glutamate + ATP = N-acetyl-L-glutamyl 5-phosphate + ADP [RHEA:14629]
Step 3 of 4: N-acetyl-gamma-glutamyl-phosphate reductase (EC 1.2.1.38). Genes: argC (FAP39_08980, A0A4U7N560)
  N-acetyl-L-glutamate 5-semialdehyde + phosphate + NADP(+) = N-acetyl-L-glutamyl 5-phosphate + NADPH + H(+) [RHEA:21588]
Step 4 of 4: acetylornithine transaminase (EC 2.6.1.11). Genes: argD (FAP39_04780, A0A4U7N827)
  N(2)-acetyl-L-ornithine + 2-oxoglutarate = N-acetyl-L-glutamate 5-semialdehyde + L-glutamate [RHEA:18049]

Sub-pathway: carbamoyl phosphate from bicarbonate
Step 1 of 1: carbamoyl-phosphate synthase (glutamine-hydrolyzing) (EC 6.3.5.5). Genes: carA (FAP39_05590, A0A4U7N892)
  hydrogencarbonate + L-glutamine + 2 ATP + H2O = carbamoyl phosphate + L-glutamate + 2 ADP + phosphate + 2 H(+) [RHEA:18633]
  L-glutamine + H2O = L-glutamate + NH4(+) [RHEA:15889]
Step 1 of 1: carbamoyl-phosphate synthase (glutamine-hydrolyzing) (EC 6.3.5.5); carbamoyl-phosphate synthase (ammonia) (EC 6.3.4.16). Genes: carB (FAP39_04930, A0A4U7N7M5)
  hydrogencarbonate + L-glutamine + 2 ATP + H2O = carbamoyl phosphate + L-glutamate + 2 ADP + phosphate + 2 H(+) [RHEA:18633]
  hydrogencarbonate + NH4(+) + 2 ATP = carbamoyl phosphate + 2 ADP + phosphate + 2 H(+) [RHEA:18029]

Sub-pathway: L-arginine from L-ornithine and carbamoyl phosphate
Step 2 of 3: argininosuccinate synthase (EC 6.3.4.5). Genes: argG (FAP39_16065, A0A4U7MT57)
  L-citrulline + L-aspartate + ATP = 2-(N(omega)-L-arginino)succinate + AMP + diphosphate + H(+) [RHEA:10932]
Step 3 of 3: argininosuccinate lyase (EC 4.3.2.1). Genes: argH (FAP39_00610, A0A4U7NAA8)
  2-(N(omega)-L-arginino)succinate = fumarate + L-arginine [RHEA:24020]
